Protein homeostasis > ubiquitin-proteasome system > ubiquitin-fold protein conjugation
Setaria viridis, MapMan bin assignment (PLAZA 5.0)

Identifier: 19.2.2
Parent bin: Protein homeostasis > ubiquitin-proteasome system
Child terms with annotated genes: Protein homeostasis > ubiquitin-proteasome system > ubiquitin-fold protein conjugation > ubiquitin conjugation (ubiquitylation) (315); Protein homeostasis > ubiquitin-proteasome system > ubiquitin-fold protein conjugation > SUMO conjugation (sumoylation) (17); Protein homeostasis > ubiquitin-proteasome system > ubiquitin-fold protein conjugation > RUB/NEDD8 conjugation (neddylation) (10); Protein homeostasis > ubiquitin-proteasome system > ubiquitin-fold protein conjugation > HUB conjugation (3); Protein homeostasis > ubiquitin-proteasome system > ubiquitin-fold protein conjugation > MUB conjugation (11); Protein homeostasis > ubiquitin-proteasome system > ubiquitin-fold protein conjugation > UFM conjugation (5); Protein homeostasis > ubiquitin-proteasome system > ubiquitin-fold protein conjugation > URM conjugation (1); Protein homeostasis > ubiquitin-proteasome system > ubiquitin-fold protein conjugation > Cullin-based ubiquitylation complexes (108)

Protein homeostasis > ubiquitin-proteasome system > ubiquitin-fold protein conjugation > ubiquitin conjugation (ubiquitylation) (315):
LOC117833567 LOC117833702 LOC117833993 LOC117833995 LOC117834006 LOC117834635 LOC117834636 LOC117834638 LOC117834885 LOC117835185 LOC117835314 LOC117835480 LOC117835581 LOC117835988 LOC117836057 LOC117836197 LOC117836282 LOC117836392 LOC117836821 LOC117836911 LOC117837187 LOC117837196 LOC117837209 LOC117837309 LOC117837612
LOC117837703 LOC117837769 LOC117837845 LOC117838092 LOC117838161 LOC117838351 LOC117838572 LOC117838602 LOC117838673 LOC117838877 LOC117838883 LOC117838936 LOC117839072 LOC117839200 LOC117839319 LOC117839457 LOC117839525 LOC117839599 LOC117839847 LOC117839930 LOC117840086 LOC117840280 LOC117840354 LOC117840368 LOC117840374
LOC117840384 LOC117840529 LOC117840679 LOC117840754 LOC117840782 LOC117840794 LOC117840942 LOC117840956 LOC117841012 LOC117841116 LOC117841487 LOC117841520 LOC117841604 LOC117841703 LOC117841732 LOC117842000 LOC117842099 LOC117842162 LOC117842211 LOC117842235 LOC117842485 LOC117842574 LOC117842647 LOC117842798 LOC117842960
LOC117843061 LOC117843081 LOC117843114 LOC117843192 LOC117843293 LOC117843420 LOC117843460 LOC117843498 LOC117843525 LOC117843643 LOC117843732 LOC117843848 LOC117843856 LOC117843924 LOC117844093 LOC117844338 LOC117844374 LOC117844376 LOC117844434 LOC117844548 LOC117844753 LOC117844790 LOC117844809 LOC117844850 LOC117844942
LOC117845137 LOC117845250 LOC117845255 LOC117845414 LOC117845479 LOC117845638 LOC117845730 LOC117845880 LOC117845899 LOC117845907 LOC117846022 LOC117846140 LOC117846310 LOC117846403 LOC117846455 LOC117846514 LOC117846572 LOC117846953 LOC117847002 LOC117847034 LOC117847154 LOC117847281 LOC117847318 LOC117847399 LOC117847590
LOC117847627 LOC117847631 LOC117848050 LOC117848108 LOC117848135 LOC117848215 LOC117848286 LOC117848303 LOC117848560 LOC117848566 LOC117848609 LOC117848710 LOC117848754 LOC117848816 LOC117848949 LOC117849355 LOC117849532 LOC117849576 LOC117849875 LOC117849884 LOC117849889 LOC117849935 LOC117850076 LOC117850130 LOC117850146
LOC117850147 LOC117850213 LOC117850218 LOC117850304 LOC117850330 LOC117850350 LOC117850500 LOC117850632 LOC117850778 LOC117850851 LOC117851452 LOC117851497 LOC117851524 LOC117851534 LOC117851682 LOC117851836 LOC117851963 LOC117852039 LOC117852081 LOC117852176 LOC117852209 LOC117852263 LOC117852279 LOC117852280 LOC117852327
LOC117852501 LOC117852568 LOC117852577 LOC117852601 LOC117852652 LOC117852660 LOC117852782 LOC117852901 LOC117852972 LOC117853110 LOC117853144 LOC117853187 LOC117853725 LOC117853806 LOC117853853 LOC117853992 LOC117854017 LOC117854049 LOC117854094 LOC117854564 LOC117854632 LOC117855061 LOC117855173 LOC117855323 LOC117855345
LOC117855357 LOC117855442 LOC117855730 LOC117855788 LOC117855929 LOC117856141 LOC117856453 LOC117856700 LOC117856829 LOC117856891 LOC117857000 LOC117857025 LOC117857061 LOC117857169 LOC117857175 LOC117857315 LOC117857620 LOC117857801 LOC117857983 LOC117858027 LOC117858177 LOC117858190 LOC117858250 LOC117858527 LOC117858667
LOC117858892 LOC117859062 LOC117859186 LOC117859344 LOC117859578 LOC117859606 LOC117859736 LOC117859748 LOC117859752 LOC117859865 LOC117859906 LOC117859915 LOC117860058 LOC117860154 LOC117860288 LOC117860305 LOC117860316 LOC117860458 LOC117860599 LOC117860615 LOC117860617 LOC117861087 LOC117861476 LOC117861529 LOC117861586
LOC117861892 LOC117861893 LOC117861994 LOC117862169 LOC117862281 LOC117862405 LOC117862421 LOC117862653 LOC117862663 LOC117862916 LOC117862954 LOC117863063 LOC117863126 LOC117863154 LOC117863209 LOC117863238 LOC117863258 LOC117863506 LOC117863534 LOC117863571 LOC117863582 LOC117863689 LOC117863845 LOC117863862 LOC117863871
LOC117863881 LOC117863915 LOC117863930 LOC117864053 LOC117864146 LOC117864514 LOC117864665 LOC117865186 LOC117865191 LOC117865232 LOC117865349 LOC117865416 LOC117865456 LOC117865509 LOC117865539 LOC117865777 LOC117865871 LOC117865915 LOC117866570 LOC117866661 LOC117866762 LOC117866772 LOC117867014 LOC117867032 LOC140221351
LOC140222372 Sevir.1G077501 Sevir.1G286450 Sevir.1G286600 Sevir.2G021800 Sevir.4G140500 Sevir.4G141000 Sevir.5G058500 Sevir.5G123400 Sevir.6G210132 Sevir.7G058900 Sevir.7G231700 Sevir.7G232100 Sevir.8G001400 Sevir.8G258600

Protein homeostasis > ubiquitin-proteasome system > ubiquitin-fold protein conjugation > SUMO conjugation (sumoylation) (17):
LOC117833482, LOC117838915, LOC117841030, LOC117842491, LOC117842571, LOC117847622, LOC117848355, LOC117852684, LOC117855095, LOC117856543, LOC117858216, LOC117862795, LOC117863275, LOC117864178, Sevir.2G375300, Sevir.2G420001, Sevir.8G001900

Protein homeostasis > ubiquitin-proteasome system > ubiquitin-fold protein conjugation > RUB/NEDD8 conjugation (neddylation) (10):
LOC117843734, LOC117852728, LOC117861239, LOC117838672, LOC117844634, LOC117839858, LOC117856011, LOC117835140, LOC117853296, LOC117858615

Protein homeostasis > ubiquitin-proteasome system > ubiquitin-fold protein conjugation > HUB conjugation (3):
- LOC140222945 (ubiquitin-like protein 5)
- LOC140223286 (ubiquitin-like protein 5)
- LOC140223568 (ubiquitin-like protein 5)

Protein homeostasis > ubiquitin-proteasome system > ubiquitin-fold protein conjugation > MUB conjugation (11):
- LOC117838331 (membrane-anchored ubiquitin-fold protein 3)
- LOC117841010 (membrane-anchored ubiquitin-fold protein 1)
- LOC117844742 (ubiquitin-conjugating enzyme E2 28)
- LOC117846087 (ubiquitin-conjugating enzyme E2 28)
- LOC117847959 (ubiquitin-conjugating enzyme E2 28)
- LOC117849525 (ubiquitin-conjugating enzyme E2-17 kDa)
- LOC117850941 (ubiquitin-conjugating enzyme E2 11)
- LOC117851246 (ubiquitin-conjugating enzyme E2 5B)
- LOC117853750 (membrane-anchored ubiquitin-fold protein 3)
- LOC117855504 (ubiquitin-conjugating enzyme E2 5A)
- LOC117863938 (membrane-anchored ubiquitin-fold protein 4)

Protein homeostasis > ubiquitin-proteasome system > ubiquitin-fold protein conjugation > UFM conjugation (5):
- LOC117833458 (ubiquitin-like modifier-activating enzyme 5)
- LOC117837584 (ubiquitin-fold modifier-conjugating enzyme 1)
- LOC117848293 (E3 UFM1-protein ligase 1 homolog)
- LOC117854496 (ubiquitin-fold modifier 1)
- Sevir.1G153800

Protein homeostasis > ubiquitin-proteasome system > ubiquitin-fold protein conjugation > URM conjugation (1):
- LOC117842293 (ubiquitin-related modifier 1 homolog)

Protein homeostasis > ubiquitin-proteasome system > ubiquitin-fold protein conjugation > Cullin-based ubiquitylation complexes (108):
LOC117833453 LOC117833471 LOC117833481 LOC117833625 LOC117835140 LOC117835232 LOC117835689 LOC117835804 LOC117836468 LOC117837745 LOC117837964 LOC117838315 LOC117838386 LOC117838540 LOC117838545 LOC117838682 LOC117838710 LOC117838747 LOC117839089 LOC117839128 LOC117839617 LOC117839909 LOC117840821 LOC117840935 LOC117841941
LOC117842191 LOC117842335 LOC117842460 LOC117842622 LOC117842789 LOC117843225 LOC117843421 LOC117843733 LOC117843836 LOC117843863 LOC117843946 LOC117844146 LOC117844301 LOC117844483 LOC117844485 LOC117845075 LOC117845957 LOC117848018 LOC117848020 LOC117848174 LOC117848248 LOC117848410 LOC117848488 LOC117848595 LOC117848956
LOC117849135 LOC117849457 LOC117849632 LOC117849798 LOC117849951 LOC117850002 LOC117850104 LOC117851337 LOC117851690 LOC117852218 LOC117852460 LOC117852749 LOC117852759 LOC117853343 LOC117854064 LOC117854197 LOC117855553 LOC117855791 LOC117856011 LOC117856907 LOC117856918 LOC117856993 LOC117857013 LOC117857014 LOC117857052
LOC117857713 LOC117857877 LOC117858160 LOC117858167 LOC117858381 LOC117858490 LOC117858558 LOC117858997 LOC117859095 LOC117859144 LOC117859698 LOC117859858 LOC117860853 LOC117860915 LOC117861292 LOC117861372 LOC117862022 LOC117862121 LOC117863195 LOC117863256 LOC117863793 LOC117865246 LOC117865562 LOC117865959 LOC117866664
LOC140221511 LOC140223036 Sevir.1G115800 Sevir.2G377300 Sevir.2G407900 Sevir.4G155500 Sevir.9G486400 Sevir.9G511500
